Carbon fixation in photosynthetic organisms - Mycobacterium stomatepiae
KEGG pathway msto00710
Organism: Mycobacterium stomatepiae (Prokaryotes > Bacteria > Actinomycetota > Mycobacterium)
Genes are placed on KEGG's reference pathway by orthology. The organism may not use every step.
Class: Metabolism > Energy metabolism

[CAM (Crassulacean acid metabolism), dark (module M00168, complete in this genome)]
1) Phosphoenolpyruvate + CO2 => Oxaloacetate. Orthophosphate + Oxaloacetate <=> H2O + Phosphoenolpyruvate + CO2 (R00345, EC 4.1.1.31). Catalysed by phosphoenolpyruvate carboxylase: ppc (MSTO_12680).
2) Oxaloacetate => (S)-Malate. (S)-Malate + NAD+ <=> Oxaloacetate + NADH + H+ (R00342, EC 1.1.1.37). Catalysed by malate dehydrogenase: mdh (MSTO_52940).

[Reductive pentose phosphate cycle (Calvin cycle) (module M00165, partly present)]
1) CO2 + D-Ribulose 1,5-bisphosphate => 3-Phospho-D-glycerate. D-Ribulose 1,5-bisphosphate + CO2 + H2O <=> 2 3-Phospho-D-glycerate (R00024, EC 4.1.1.39). Catalysed by ribulose-bisphosphate carboxylase large chain: cbbL (MSTO_20540); ribulose-bisphosphate carboxylase small chain: MSTO_20530.
2) 3-Phospho-D-glycerate => 3-Phospho-D-glyceroyl phosphate. ATP + 3-Phospho-D-glycerate <=> ADP + 3-Phospho-D-glyceroyl phosphate (R01512, EC 2.7.2.3). Catalysed by phosphoglycerate kinase: pgk (MSTO_12710).
3) 3-Phospho-D-glyceroyl phosphate => D-Glyceraldehyde 3-phosphate. D-Glyceraldehyde 3-phosphate + Orthophosphate + NAD+ <=> 3-Phospho-D-glyceroyl phosphate + NADH + H+ (R01061, EC 1.2.1.12). Catalysed by glyceraldehyde 3-phosphate dehydrogenase (phosphorylating): MSTO_12720, MSTO_20350.
4) D-Glyceraldehyde 3-phosphate <=> Glycerone phosphate (R01015, EC 5.3.1.1). Catalysed by triosephosphate isomerase (TIM): tpiA (MSTO_12700).
5) D-Glyceraldehyde 3-phosphate + Glycerone phosphate => D-Fructose 1,6-bisphosphate. D-Fructose 1,6-bisphosphate <=> Glycerone phosphate + D-Glyceraldehyde 3-phosphate (R01068, EC 4.1.2.13). Catalysed by fructose-bisphosphate aldolase, class I: fbaB (MSTO_20550), MSTO_38160; fructose-bisphosphate aldolase, class II: fba (MSTO_32960).
6) D-Fructose 1,6-bisphosphate => D-Fructose 6-phosphate. D-Fructose 1,6-bisphosphate + H2O <=> D-Fructose 6-phosphate + Orthophosphate (R00762, EC 3.1.3.11). Catalysed by fructose-1,6-bisphosphatase I / sedoheptulose-1,7-bisphosphatase: fbp (MSTO_20370); fructose-1,6-bisphosphatase II: glpX (MSTO_51370).
7) D-Fructose 6-phosphate + D-Glyceraldehyde 3-phosphate <=> D-Erythrose 4-phosphate + D-Xylulose 5-phosphate (R01067, EC 2.2.1.1). Catalysed by transketolase: tkt_1 (MSTO_12590), tkt_2 (MSTO_20600).
8) D-Erythrose 4-phosphate + Glycerone phosphate => Sedoheptulose 1,7-bisphosphate. Sedoheptulose 1,7-bisphosphate <=> Glycerone phosphate + D-Erythrose 4-phosphate (R01829, EC 4.1.2.13). Catalysed by fructose-bisphosphate aldolase, class I: fbaB, MSTO_38160; fructose-bisphosphate aldolase, class II: fba.
9) From the product of step 7: D-Erythrose 4-phosphate + D-Fructose 6-phosphate => Sedoheptulose 7-phosphate + D-Glyceraldehyde 3-phosphate. Sedoheptulose 7-phosphate + D-Glyceraldehyde 3-phosphate <=> D-Erythrose 4-phosphate + D-Fructose 6-phosphate (R08575, EC 2.2.1.2). Catalysed by transaldolase: tal (MSTO_12600).
10) From the product of step 8: Sedoheptulose 1,7-bisphosphate => Sedoheptulose 7-phosphate. Sedoheptulose 1,7-bisphosphate + H2O <=> Sedoheptulose 7-phosphate + Orthophosphate (R01845, EC 3.1.3.11, 3.1.3.37). Catalysed by fructose-1,6-bisphosphatase I / sedoheptulose-1,7-bisphosphatase: fbp.
11) Sedoheptulose 7-phosphate + D-Glyceraldehyde 3-phosphate <=> D-Ribose 5-phosphate + D-Xylulose 5-phosphate (R01641, EC 2.2.1.1). Catalysed by transketolase: tkt_1, tkt_2.
12) D-Ribose 5-phosphate <=> D-Ribulose 5-phosphate (R01056, EC 5.3.1.6). Catalysed by ribose 5-phosphate isomerase B: rpiB (MSTO_56350).
13) From the product of step 11: D-Xylulose 5-phosphate => D-Ribulose 5-phosphate. D-Ribulose 5-phosphate <=> D-Xylulose 5-phosphate (R01529, EC 5.1.3.1). Catalysed by ribulose-phosphate 3-epimerase: rpe (MSTO_12950), MSTO_20590.
14) D-Ribulose 5-phosphate => D-Ribulose 1,5-bisphosphate. Reaction R01523. No gene is listed for this step.

[Further reactions]
Pyruvate => Phosphoenolpyruvate. ATP + Pyruvate + Orthophosphate <=> AMP + Phosphoenolpyruvate + Diphosphate (R00206, EC 2.7.9.1). Catalysed by pyruvate, orthophosphate dikinase: ppdK (MSTO_59770).

[Modules complete in this genome]
CAM (Crassulacean acid metabolism), dark (M00168)
